Organism: Arabidopsis thaliana
Source: MapMan bin assignment (MapMan store resource 532)

Pre-40S nuclear assembly (28):
- SWA1 (transducin family protein / WD-40 repeat family protein)
- PWP2 (periodic tryptophan protein 2)
- AT3G11964 (RIBOSOMAL RNA PROCESSING 5)
- AAK6 (P-loop containing nucleoside triphosphate hydrolases superfamily protein)
- EMB2271 (Transducin/WD40 repeat-like superfamily protein)
- TOZ (Transducin family protein / WD-40 repeat family protein)
- AT4G04940 (transducin family protein / WD-40 repeat family protein)
- AT5G08600 (U3 ribonucleoprotein (Utp) family protein)
- EMB2762 (CCAAT-binding factor)
- AT3G06530 (ARM repeat superfamily protein)
- PCN (Transducin family protein / WD-40 repeat family protein)
- AT3G21540 (transducin family protein / WD-40 repeat family protein)
- AT1G69070 (nucleolar-like protein)
- AT4G28450 (WD repeat and SOF domain-containing protein 1)
- AT4G02400 (U3 ribonucleoprotein (Utp) family protein)
- EDA14 (embryo sac development arrest 14)
- IMP4 (Ribosomal RNA processing Brix domain protein)
- AT1G63810 (nucleolar protein)
- AT1G31660 (bystin-like protein)
- RH36 (RNA helicase 36)
- AT5G15750 (Alpha-L RNA-binding motif/Ribosomal protein S4 family protein)
- AT5G38720 (ribosomal RNA-processing 7 protein)
- AT5G14050 (Transducin/WD40 repeat-like superfamily protein)
- AT5G66540 (U3 small nucleolar ribonucleoprotein)
- YAO (Transducin/WD40 repeat-like superfamily protein)
- AT1G27470 (transducin family protein / WD-40 repeat family protein)
- AT4G28200 (U3 small nucleolar RNA-associated-like protein)
- AT3G10530 (Transducin/WD40 repeat-like superfamily protein)

Pre-40S nuclear export (3):
- AT3G13230 (RNA-binding KH domain-containing protein)
- AT3G49990 (Low temperature viability protein)
- AT3G51270 (protein serine/threonine kinase)

MapMan bin: Protein biosynthesis > ribosome biogenesis > small ribosomal subunit (SSU) > SSU processome
Identifier: 17.1.3.2
Parent bin: Protein biosynthesis > ribosome biogenesis > small ribosomal subunit (SSU)
Child terms with annotated genes: Protein biosynthesis > ribosome biogenesis > small ribosomal subunit (SSU) > SSU processome > pre-40S ribosomal subunit nuclear assembly (28); Protein biosynthesis > ribosome biogenesis > small ribosomal subunit (SSU) > SSU processome > pre-40S ribosomal subunit nuclear export (3)
